# Cellular respiration > pyruvate oxidation

Organism: Salvia bowleyana
Source: MapMan bin assignment (PLAZA 5.0)

Cellular respiration > pyruvate oxidation > mitochondrial pyruvate dehydrogenase complex (9):
SalBow2G0501, SalBow2G2064, SalBow4G0837, SalBow5G0745, SalBow5G3375, SalBow6G4581, SalBow7G4062, SalBow8G0722, SalBow8G5293

Identifier: 2.2
Parent bin: Cellular respiration
Child terms with annotated genes: Cellular respiration > pyruvate oxidation > mitochondrial pyruvate dehydrogenase complex (9)
